Pathway: Styrene degradation - Streptococcus pyogenes MGAS5005 (serotype M1)
KEGG pathway spz00643
Organism: Streptococcus pyogenes MGAS5005 (serotype M1) (Prokaryotes > Bacteria > Bacilli > Streptococcus)
Genes are placed on KEGG's reference pathway by orthology. The organism may not use every step.
Class: Metabolism > Xenobiotics biodegradation and metabolism

[Reactions]
  Acrylamide => Acrylic acid. Acrylic acid + Ammonia <=> Acrylamide + H2O (R05551, EC 3.5.1.4). Catalysed by amidase: amiC (M5005_Spy0705).
  3-Vinylcatechol => 2-Hydroxy-6-oxoocta-2,4,7-trienoate. 3-Vinylcatechol + Oxygen <=> 2-Hydroxy-6-oxoocta-2,4,7-trienoate (R05404, EC 1.13.11.2). Catalysed by catechol 2,3-dioxygenase: M5005_Spy1787.
  2-Phenylacetamide => Phenylacetic acid. 2-Phenylacetamide + H2O <=> Phenylacetic acid + Ammonia (R02540, EC 3.5.1.4). Catalysed by amidase: amiC.

[Compounds on the reference map, across all species]
Fumarate; Acetoacetate; (S)-Lactate; Acrylic acid; Homogentisate; 2-Hydroxy-2,4-pentadienoate; Phenylacetaldehyde; Lactoyl-CoA; Propenoyl-CoA; 4-Maleylacetoacetate; 4-Fumarylacetoacetate; Acrylamide; Acrylonitrile; 2-Phenylacetamide; 3-Hydroxyphenylacetate; 2-Hydroxyphenylacetate; Styrene; Styrene-cis-2,3-dihydrodiol; 3-Vinylcatechol; Phenylacetic acid; 2-Hydroxy-6-oxoocta-2,4,7-trienoate; Phenylacetonitrile; (Z)-Phenylacetaldehyde oxime; (S)-2-Phenyloxirane

[Related pathways]
  Citrate cycle (TCA cycle); Benzoate degradation; Pyruvate metabolism; Propanoate metabolism
